MapMan bin: Vesicle trafficking > post-Golgi trafficking > target membrane fusion > membrane fusion complexes > Qb-type SNARE components > membrin-group component
Species: Carpinus fangiana
Database: MapMan bin assignment (PLAZA 5.0)
Identifier: 22.3.5.1.2.2
Parent bin: Vesicle trafficking > post-Golgi trafficking > target membrane fusion > membrane fusion complexes > Qb-type SNARE components

Genes assigned to this bin (1):
- Cfa017699
